# Nitrogen metabolism - Candidatus Desulfobacillus denitrificans
KEGG pathway ddz00910
Organism: Candidatus Desulfobacillus denitrificans (Prokaryotes > Bacteria > Betaproteobacteria > Desulfobacillus)
Projected from a reference pathway through KEGG orthologs, so not all of it need apply to this organism.
Class: Metabolism > Energy metabolism

Denitrification, nitrate => nitrogen (module M00529, partly present):
(1) Nitrate <=> Nitrite. Nitrite + Acceptor + H2O <=> Nitrate + Reduced acceptor (R00798, EC 1.7.99.-). Catalysed by nitrate reductase / nitrite oxidoreductase, alpha subunit: DSYM_27970; nitrate reductase / nitrite oxidoreductase, beta subunit: DSYM_27980; nitrate reductase gamma subunit: DSYM_28000; nitrate reductase (cytochrome): DSYM_28210; nitrate reductase (cytochrome), electron transfer subunit: DSYM_28180.
* Alternative to step 1: Nitrate => Nitrite. 2 Ferrocytochrome + Nitrate <=> 2 Ferricytochrome + Nitrite + H2O (R03071, EC 1.9.6.1). Catalysed by nitrate reductase (cytochrome): DSYM_28210.
(2) Nitrite => Nitric oxide. Nitric oxide + H2O + Ferricytochrome c <=> Nitrite + Ferrocytochrome c + H+ (R00783, EC 1.7.2.1). Catalysed by nitrite reductase (NO-forming) / hydroxylamine reductase: DSYM_08940, DSYM_08990. Alternatively: Nitric oxide + H2O + Oxidized azurin <=> Nitrite + Reduced azurin + H+ (R00785, EC 1.7.2.1). Catalysed by nitrite reductase (NO-forming) / hydroxylamine reductase: DSYM_08940, DSYM_08990.
(3) Nitric oxide => Nitrous oxide. Reaction R00294. No gene is listed for this step.
(4) Nitrous oxide => Nitrogen. Nitrogen + 2 Ferricytochrome c + H2O <=> Nitrous oxide + 2 Ferrocytochrome c + 2 H+ (R02804, EC 1.7.2.4). Catalysed by nitrous-oxide reductase: DSYM_28050.

Further reactions:
* Hydroxylamine => Nitrite. Hydroxylamine + H2O + 4 Ferricytochrome c <=> Nitrite + 4 Ferrocytochrome c + 5 H+ (R10164, EC 1.7.2.6). Catalysed by hydroxylamine dehydrogenase: DSYM_27790.
* Nitrate => Nitrite. Nitrate + Hydroquinone <=> Nitrite + Quinone + H2O (R09497, EC 1.7.5.1). Catalysed by nitrate reductase / nitrite oxidoreductase, alpha subunit: DSYM_27970; nitrate reductase / nitrite oxidoreductase, beta subunit: DSYM_27980; nitrate reductase gamma subunit: DSYM_28000.
* L-Glutamate <=> Ammonia. L-Glutamate + NADP+ + H2O <=> 2-Oxoglutarate + Ammonia + NADPH + H+ (R00248, EC 1.4.1.13, 1.4.1.4). Catalysed by glutamate dehydrogenase (NADP+): DSYM_27060; glutamate synthase (NADPH) large chain: DSYM_27050; glutamate synthase (NADPH) small chain: DSYM_27040.
* L-Glutamine => L-Glutamate. 2 L-Glutamate + NADP+ <=> L-Glutamine + 2-Oxoglutarate + NADPH + H+ (R00114, EC 1.4.1.13). Catalysed by glutamate synthase (NADPH) large chain: DSYM_27050; glutamate synthase (NADPH) small chain: DSYM_27040.
* CO2 => HCO3-. HCO3- + H+ <=> CO2 + H2O (R10092, EC 4.2.1.1). Catalysed by carbonic anhydrase: DSYM_00310.
* Hydroxylamine => Ammonia. Ammonia + NAD+ + H2O <=> Hydroxylamine + NADH + H+ (R00143, EC 1.7.99.1). Catalysed by nitrite reductase (NO-forming) / hydroxylamine reductase: DSYM_08940, DSYM_08990.
* 2-Nitropropane => Nitrite. Ethylnitronate + Oxygen + Reduced FMN <=> Acetaldehyde + Nitrite + FMN + H2O (R00025, EC 1.13.12.16). Catalysed by nitronate monooxygenase: DSYM_09070, DSYM_01990.
